A KEGG organism pathway
Organism: Escherichia albertii (Prokaryotes > Bacteria > Enterobacteria > Escherichia)
Projected from a reference pathway through KEGG orthologs, so not all of it need apply to this organism.
Only part of this genome's gene assignments is listed here.

Genes
* cysE (EAKF1_ch2334): serine acetyltransferase [K00640; EC 2.3.1.30]
* EAKF1_ch2154c: undecaprenyl-phosphate N-acetylglucosaminyl 1-phosphate transferase [K02851; EC 2.7.8.33, 2.7.8.35]
* EAKF1_ch2142c: putative UDP-N-acetyl-D-mannosaminuronic acid transferase [K02852; EC 2.4.1.180]
* wecF (EAKF1_ch2144c): 4-alpha-L-fucosyltransferase [K12582; EC 2.4.1.325]

Name of this pathway: Exopolysaccharide biosynthesis - Escherichia albertii
KEGG pathway eal00543
Class: Metabolism > Glycan biosynthesis and metabolism
